UMP biosynthesis via salvage pathway in Bifidobacterium commune

Class: Pyrimidine metabolism. Proteins placed by automatic annotation (unreviewed entries).

Sub-pathway: UMP from uracil
Step 1 of 1: uracil phosphoribosyltransferase (EC 2.4.2.9). Genes: upp (GA0061077_1294, A0A1C4H6Q6)
  UMP + diphosphate = 5-phospho-alpha-D-ribose 1-diphosphate + uracil [RHEA:13017]
